Calvin cycle in Microvirga brassicacearum

Class: Carbohydrate biosynthesis. Proteins placed by automatic annotation (unreviewed entries).

Member: fructose-bisphosphate aldolase (EC 4.1.2.13). Genes: FEZ63_02330 (A0A5N3PGW2)
  beta-D-fructose 1,6-bisphosphate = D-glyceraldehyde 3-phosphate + dihydroxyacetone phosphate [RHEA:14729]
